L-histidine degradation into L-glutamate in Aequorivita aquimaris

Class: Amino-acid degradation. Proteins placed by automatic annotation (unreviewed entries).

Sub-pathway: N-formimidoyl-L-glutamate from L-histidine
Step 1 of 3: histidine ammonia-lyase (EC 4.3.1.3). Genes: LS48_07040 (A0A137RJ53)
  L-histidine = trans-urocanate + NH4(+) [RHEA:21232]
Step 2 of 3: urocanate hydratase (EC 4.2.1.49). Genes: LS48_10905 (A0A137RGG4)
  4-imidazolone-5-propanoate = trans-urocanate + H2O [RHEA:13101]
Step 3 of 3: imidazolonepropionase (EC 3.5.2.7). Genes: hutI (LS48_02335, A0A137RMB4)
  4-imidazolone-5-propanoate + H2O = N-formimidoyl-L-glutamate [RHEA:23660]
